Protein sumoylation in Penicillium freii

Class: Protein modification. Proteins placed by automatic annotation (unreviewed entries).

Other members. Genes: ACN42_g7501 (A0A101MFG9), ACN42_g3922 (A0A101MMB5), ACN42_g11200 (A0A117NKF0)
